Nicotinate and nicotinamide metabolism - Streptomyces phaeolivaceus
KEGG pathway sphv00760
Organism: Streptomyces phaeolivaceus (Prokaryotes > Bacteria > Actinomycetota > Streptomyces)
The steps and any description are KEGG's general ones. This genome's genes are matched to them by orthology.
Class: Metabolism > Metabolism of cofactors and vitamins

## NAD biosynthesis, aspartate => quinolinate => NAD (module M00115, complete in this genome)
1. L-Aspartate => Iminoaspartate. L-Aspartate + Oxygen <=> Iminoaspartate + Hydrogen peroxide (R00481, EC 1.4.3.16). Catalysed by L-aspartate oxidase: F9278_29160.
2. Iminoaspartate => Quinolinate. Quinolinate + 2 H2O + Orthophosphate <=> Iminoaspartate + Glycerone phosphate (R04292, EC 2.5.1.72). Catalysed by quinolinate synthase: nadA (F9278_11160).
3. Quinolinate => Nicotinate D-ribonucleotide. Nicotinate D-ribonucleotide + Diphosphate + CO2 <=> Quinolinate + 5-Phospho-alpha-D-ribose 1-diphosphate (R03348, EC 2.4.2.19). Catalysed by nicotinate-nucleotide pyrophosphorylase (carboxylating): F9278_29165.
4. Nicotinate D-ribonucleotide <=> Deamino-NAD+. ATP + Nicotinate D-ribonucleotide <=> Diphosphate + Deamino-NAD+ (R03005, EC 2.7.7.18). Catalysed by nicotinate-nucleotide adenylyltransferase: F9278_14055.
5. Deamino-NAD+ => NAD+. ATP + Deamino-NAD+ + L-Glutamine + H2O <=> AMP + Diphosphate + NAD+ + L-Glutamate (R00257, EC 6.3.5.1). Catalysed by NAD+ synthase (glutamine-hydrolysing): F9278_11610.

## Further reactions
* Maleic acid <=> Fumarate (R01087, EC 5.2.1.1). Catalysed by maleate isomerase: F9278_17055.
* Succinate semialdehyde => Succinate. Succinate semialdehyde + NAD+ + H2O <=> Succinate + NADH + H+ (R00713, EC 1.2.1.16). Catalysed by succinate-semialdehyde dehydrogenase / glutarate-semialdehyde dehydrogenase: F9278_05585, F9278_31090, F9278_41885.
* Succinate semialdehyde => Succinate. Succinate semialdehyde + NADP+ + H2O <=> Succinate + NADPH + H+ (R00714, EC 1.2.1.16, 1.2.1.79). Catalysed by succinate-semialdehyde dehydrogenase / glutarate-semialdehyde dehydrogenase: F9278_05585, F9278_31090, F9278_41885.
* Nicotinate D-ribonucleotide <=> Nicotinate. Nicotinate D-ribonucleotide + Diphosphate + ADP + Orthophosphate <=> Nicotinate + 5-Phospho-alpha-D-ribose 1-diphosphate + ATP + H2O + H+ (R01724, EC 6.3.4.21). Catalysed by nicotinate phosphoribosyltransferase: F9278_17495, F9278_19960.
* Nicotinate D-ribonucleotide => Nicotinate D-ribonucleoside. Nicotinate D-ribonucleotide + H2O <=> Nicotinate D-ribonucleoside + Orthophosphate (R03346, EC 3.1.3.5). Catalysed by 5'-nucleotidase: F9278_22065; 5'-nucleotidase: F9278_17185.
* Nicotinate D-ribonucleoside <=> Nicotinate. Nicotinate D-ribonucleoside + Orthophosphate <=> Nicotinate + alpha-D-Ribose 1-phosphate + H+ (R02295, EC 2.4.2.1). Catalysed by purine-nucleoside phosphorylase: F9278_31775.
* Nicotinamide => Nicotinate. Nicotinamide + H2O <=> Nicotinate + Ammonia (R01268, EC 3.5.1.19). Catalysed by nicotinamidase/pyrazinamidase: F9278_17500.
* Nicotinamide D-ribonucleotide <=> NAD+. ATP + Nicotinamide D-ribonucleotide <=> Diphosphate + NAD+ (R00137, EC 2.7.7.18). Catalysed by nicotinate-nucleotide adenylyltransferase: F9278_14055.
* NAD+ => NADP+. ATP + NAD+ <=> ADP + NADP+ (R00104, EC 2.7.1.23). Catalysed by NAD+ kinase: F9278_08745.
* NAD+ => Nicotinamide. NAD+ + Histone N6-acetyl-L-lysine + H2O <=> Nicotinamide + Histone-L-lysine + O-Acetyl-ADP-ribose + H+ (R10633, EC 2.3.1.286). Catalysed by NAD-dependent protein deacetylase/lipoamidase: F9278_39430.
* NAD+ => Nicotinamide. NAD+ + Protein N6-acetyl-L-lysine + H2O <=> Nicotinamide + Protein lysine + O-Acetyl-ADP-ribose + H+ (R10634, EC 2.3.1.286). Catalysed by NAD-dependent protein deacetylase/lipoamidase: F9278_39430.
* NAD+ <=> NADP+. NADPH + NAD+ + H+ <=> NADP+ + NADH + H+ (R13176, EC 7.1.1.1). Catalysed by proton-translocating NAD(P)+ transhydrogenase subunit alpha: F9278_00455; proton-translocating NAD(P)+ transhydrogenase subunit beta: pntB (F9278_00450).
* Nicotinamide D-ribonucleotide => Nicotinate D-ribonucleotide. Nicotinamide D-ribonucleotide + H2O <=> Nicotinate D-ribonucleotide + Ammonia (R02322, EC 3.5.1.42). Catalysed by nicotinamide-nucleotide amidase: F9278_36075.
* Nicotinamide D-ribonucleotide => Nicotinamide-beta-riboside. Nicotinamide D-ribonucleotide + H2O <=> Nicotinamide-beta-riboside + Orthophosphate (R02323, EC 3.1.3.5). Catalysed by 5'-nucleotidase: F9278_22065; 5'-nucleotidase: F9278_17185.
* Nicotinamide-beta-riboside <=> Nicotinamide. Nicotinamide-beta-riboside + Orthophosphate <=> Nicotinamide + alpha-D-Ribose 1-phosphate (R02294, EC 2.4.2.1). Catalysed by purine-nucleoside phosphorylase: F9278_31775.

## Modules complete in this genome
* NAD biosynthesis, aspartate => quinolinate => NAD (M00115)
